# RNA processing > pre-mRNA splicing > spliceosome-associated non-snRNP factor activities > splicing factor (RSZ32/33)

Organism: Daucus carota
Source: MapMan bin assignment (PLAZA 5.0)

Genes assigned to this bin (3):
- DCAR_005061
- DCAR_017750
- DCAR_009265

Identifier: 16.2.6.5
Parent bin: RNA processing > pre-mRNA splicing > spliceosome-associated non-snRNP factor activities
